L-lysine biosynthesis via DAP pathway in Tepidimonas aquatica

Class: Amino-acid biosynthesis. Proteins placed by automatic annotation (unreviewed entries).

Sub-pathway: (S)-tetrahydrodipicolinate from L-aspartate
Step 1 of 4: aspartate kinase (EC 2.7.2.4). Genes: Taqua_01046 (A0A554WPQ3)
  L-aspartate + ATP = 4-phospho-L-aspartate + ADP [RHEA:23776]
Step 2 of 4: aspartate-semialdehyde dehydrogenase (EC 1.2.1.11). Genes: asd (Taqua_01569, A0A554WLH0)
  L-aspartate 4-semialdehyde + phosphate + NADP(+) = 4-phospho-L-aspartate + NADPH + H(+) [RHEA:24284]
Step 3 of 4: 4-hydroxy-tetrahydrodipicolinate synthase (EC 4.3.3.7). Genes: dapA (Taqua_00371, A0A554WVN4)
  L-aspartate 4-semialdehyde + pyruvate = (2S,4S)-4-hydroxy-2,3,4,5-tetrahydrodipicolinate + H2O + H(+) [RHEA:34171]
Step 4 of 4: 4-hydroxy-tetrahydrodipicolinate reductase (EC 1.17.1.8). Genes: dapB (Taqua_00970, A0A554WQF6)
  (S)-2,3,4,5-tetrahydrodipicolinate + NAD(+) + H2O = (2S,4S)-4-hydroxy-2,3,4,5-tetrahydrodipicolinate + NADH + H(+) [RHEA:35323]
  (S)-2,3,4,5-tetrahydrodipicolinate + NADP(+) + H2O = (2S,4S)-4-hydroxy-2,3,4,5-tetrahydrodipicolinate + NADPH + H(+) [RHEA:35331]

Sub-pathway: LL-2,6-diaminopimelate from (S)-tetrahydrodipicolinate (succinylase route)
Step 1 of 3: 2,3,4,5-tetrahydropyridine-2,6-dicarboxylate N-succinyltransferase (EC 2.3.1.117). Genes: dapD (Taqua_00651, A0A554WSS3)
  (S)-2,3,4,5-tetrahydrodipicolinate + succinyl-CoA + H2O = (S)-2-succinylamino-6-oxoheptanedioate + CoA [RHEA:17325]
Step 3 of 3: succinyl-diaminopimelate desuccinylase (EC 3.5.1.18). Genes: dapE (Taqua_00649, A0A554WST0)
  N-succinyl-(2S,6S)-2,6-diaminopimelate + H2O = (2S,6S)-2,6-diaminopimelate + succinate [RHEA:22608]

Sub-pathway: DL-2,6-diaminopimelate from LL-2,6-diaminopimelate
Step 1 of 1: diaminopimelate epimerase (EC 5.1.1.7). Genes: dapF (Taqua_01891, A0A554WHK4)
  (2S,6S)-2,6-diaminopimelate = meso-2,6-diaminopimelate [RHEA:15393]

Sub-pathway: L-lysine from DL-2,6-diaminopimelate
Step 1 of 1: diaminopimelate decarboxylase (EC 4.1.1.20). Genes: lysA (Taqua_01729, A0A554WJU6)
  meso-2,6-diaminopimelate + H(+) = L-lysine + CO2 [RHEA:15101]
